MapMan bin: Cell division > cytokinesis > preprophase microtubule organization > TON1-TRM-PP2A (TTP) preprophase band formation complex > PP2A-phosphatase subcomplex > regulatory component TON2/FASS
Species: Zea mays
Database: MapMan bin assignment (MapMan store resource 537)
Identifier: 13.4.1.2.3.3
Parent bin: Cell division > cytokinesis > preprophase microtubule organization > TON1-TRM-PP2A (TTP) preprophase band formation complex > PP2A-phosphatase subcomplex

Genes assigned to this bin (2):
- LOC103641393 (probable serine/threonine-protein phosphatase 2A regulatory subunit B'' subunit TON2)
- LOC100282304 (uncharacterized LOC100282304)
